Cholesterol biosynthesis III (via desmosterol)

Organism: Lupinus angustifolius
Source: Plant Reactome R-LAN-1119439; GO: obsolete cholesterol biosynthetic process via desmosterol (GO:0033489)

Inferred computationally, by protein orthology, from the curated rice pathway; names of forms and residue numbers follow that pathway's proteins.

Parent pathway: Fatty acid and lipid metabolism

Steps, following the curated links (steps without a link are placed after those that make their inputs):

Step 1: 4,4-dimethyl-5alpha-cholesta-8,24-dien-3-beta-ol+NAD(P)H+O2->4alpha-hydroxymethyl-4beta-methyl-5alpha-cholesta-8,24-dien-3beta-ol+NAD(P)++H2O
Equation: 4,4-dimethyl-5alpha-cholesta-8,24-dien-3-beta-ol + NAD(P)H + O2 -> 4alpha-hydroxymethyl-4beta-methyl-5alpha-cholesta-8,24-dien-3beta-ol + NAD(P)+ + H2O
Takes place in: cytosol
Where:
  NAD(P)H = any of NADH, NADPH
  NAD(P)+ = any of NAD+, NADP+
Followed by: step 2

Step 2: 4alpha-hydroxymethyl-4beta-methyl-5alpha-cholesta-8,24-dien-3beta-ol+NAD(P)H+O2->4alpha-formyl-4beta-methyl-5alpha-cholesta-8,24-dien-3beta-ol+NAD(P)++H2O
Equation: 4alpha-hydroxymethyl-4beta-methyl-5alpha-cholesta-8,24-dien-3beta-ol + O2 + NAD(P)H -> 4alpha-formyl-4beta-methyl-5alpha-cholesta-8,24-dien-3beta-ol + NAD(P)+ + 2 H2O
Takes place in: cytosol
Followed by: step 3

Step 3: 4alpha-formyl-4beta-methyl-5alpha-cholesta-8,24-dien-3beta-ol+NAD(P)H+O2->4alpha-carboxy-4beta-methyl-5alpha-cholesta-8,24-dien-3beta-ol+NAD(P)++H2O
Equation: 4alpha-formyl-4beta-methyl-5alpha-cholesta-8,24-dien-3beta-ol + NAD(P)H + O2 -> 4alpha-carboxy-4beta-methyl-5alpha-cholesta-8,24-dien-3beta-ol + NAD(P)+ + H2O
Takes place in: cytosol
Catalysed by: Homologues of fatty acid hydroxylase (LOC_OS11G48020.1), C-4 methylsterol oxidase activity (EC 1.14.18.9)
Where:
  Homologues of fatty acid hydroxylase (LOC_OS11G48020.1) = any of LOC109332428, LOC109330605, LOC109331516

Step 4: 4-alpha-methyl zymosterol+NAD(P)H+O2->4alpha-hydroxymethyl-5alpha-cholesta-8,24-dien-3beta-ol+NAD(P)++H2O
Equation: 4-alpha-methyl zymosterol + NAD(P)H + O2 -> 4alpha-hydroxymethyl-5alpha-cholesta-8,24-dien-3beta-ol + NAD(P)+ + H2O
Takes place in: cytosol
Followed by: step 5

Step 5: 4alpha-hydroxymethyl-5alpha-cholesta-8,24-dien-3beta-ol+NAD(P)H+O2->4alpha-formyl-5alpha-cholesta-8,24-dien-3beta-ol+NAD(P)++H2O
Equation: 4alpha-hydroxymethyl-5alpha-cholesta-8,24-dien-3beta-ol + NAD(P)H + O2 -> 4alpha-formyl-5alpha-cholesta-8,24-dien-3beta-ol + NAD(P)+ + 2 H2O
Takes place in: cytosol
Followed by: step 6

Step 6: 4alpha-formyl-5alpha-cholesta-8,24-dien-3beta-ol+NAD(P)H+O2->4alpha-carboxy-5alpha-cholesta-8,24-dien-3beta-ol+NAD(P)++H2O
Equation: 4alpha-formyl-5alpha-cholesta-8,24-dien-3beta-ol + NAD(P)H + O2 -> 4alpha-carboxy-5alpha-cholesta-8,24-dien-3beta-ol + NAD(P)+ + H2O
Takes place in: cytosol

Step 7: Farnesyl-diphosphate farnesyltransferase
Equation: FAPP -> PPi + PSQPP
Takes place in: cytosol
Catalysed by: Homologues of squalene synthetase (LOC_OS07G10130.1), obsolete farnesyl-diphosphate farnesyltransferase activity (EC 2.5.1.21)
Where:
  FAPP = 2-trans,6-trans-farnesyl diphosphate(3-)
  PSQPP = presqualene diphosphate
  Homologues of squalene synthetase (LOC_OS07G10130.1) = any of LOC109325850, LOC109344046
Followed by: step 8

Step 8: presqualene diphosphate+NAD(P)H->squalene+NAD(P)++diphosphate
Equation: PSQPP + NAD(P)H -> SQNE + NAD(P)+ + PPi
Takes place in: cytosol
Catalysed by: Homologues of squalene synthetase (LOC_OS07G10130.1), obsolete farnesyl-diphosphate farnesyltransferase activity (EC 2.5.1.21)
Where:
  SQNE = squalene

Step 9: zymosterol->5alpha-cholesta-7,24-dien-3beta-ol
Equation: ZSOL -> 5alpha-cholesta-7,24-dien-3beta-ol
Takes place in: cytosol
Catalysed by: LOC109358908, cholestenol delta-isomerase activity (EC 5.3.3.5)
Where:
  ZSOL = zymosterol

Genes (6): LOC109325850, LOC109330605, LOC109331516, LOC109332428, LOC109344046, LOC109358908